Cby3
Organism: Rattus norvegicus (translated from human by orthology)
Evidence: text mining, prediction, high-throughput screens or automatic expansion of pathway diagrams; not curated as such by hand
Identifier: A0A8I5ZMV8

Text-mined or predicted regulation:
Transcription factors without a cited paper, each regulates transcription of Cby3: A0A8I5ZMQ8 [PAZAR, DoRothEA confidence D]; Hnf4a [ENCODE-proximal, PAZAR, DoRothEA confidence D]